# RNA processing > RNA modification > tRNA methylation > tRNA adenosine-methyltransferase (TRM13)

Organism: Aquilegia oxysepala
Source: MapMan bin assignment (PLAZA 5.0)

Genes assigned to this bin (1):
- Aqoxy5G02768

Identifier: 16.5.7.12
Parent bin: RNA processing > RNA modification > tRNA methylation
